Pathway: Alanine, aspartate and glutamate metabolism - Actinomyces slackii
KEGG pathway asla00250
Organism: Actinomyces slackii (Prokaryotes > Bacteria > Actinomycetota > Actinomyces)
The steps and any description are KEGG's general ones. This genome's genes are matched to them by orthology.
Class: Metabolism > Amino acid metabolism

[GABA (gamma-Aminobutyrate) shunt (module M00027, partly present)]
1. L-Glutamate => 4-Aminobutanoate. Reaction R00261. No gene is listed for this step.
2. 4-Aminobutanoate <=> Succinate semialdehyde. 4-Aminobutanoate + 2-Oxoglutarate <=> Succinate semialdehyde + L-Glutamate (R01648, EC 2.6.1.19). Catalysed by 4-aminobutyrate aminotransferase / (S)-3-amino-2-methylpropionate transaminase / 5-aminovalerate transaminase: puuE (NCTC11923_00520).
3. Succinate semialdehyde => Succinate. Succinate semialdehyde + NAD+ + H2O <=> Succinate + NADH + H+ (R00713, EC 1.2.1.16). Catalysed by succinate-semialdehyde dehydrogenase / glutarate-semialdehyde dehydrogenase: gabD (NCTC11923_00089). Alternatively: Succinate semialdehyde + NADP+ + H2O <=> Succinate + NADPH + H+ (R00714, EC 1.2.1.16, 1.2.1.79). Catalysed by succinate-semialdehyde dehydrogenase / glutarate-semialdehyde dehydrogenase: gabD.

[Further reactions]
  L-Glutamate <=> Ammonia + 2-Oxoglutarate. L-Glutamate + NADP+ + H2O <=> 2-Oxoglutarate + Ammonia + NADPH + H+ (R00248, EC 1.4.1.13, 1.4.1.4). Catalysed by glutamate dehydrogenase (NADP+): gdhA (NCTC11923_00293); glutamate synthase (NADPH) large chain: gltB (NCTC11923_01777); glutamate synthase (NADPH) small chain: gltD (NCTC11923_01778).
  L-Glutamine + 2-Oxoglutarate => L-Glutamate. 2 L-Glutamate + NADP+ <=> L-Glutamine + 2-Oxoglutarate + NADPH + H+ (R00114, EC 1.4.1.13). Catalysed by glutamate synthase (NADPH) large chain: gltB; glutamate synthase (NADPH) small chain: gltD.
  L-Glutamate => L-Glutamine. ATP + L-Glutamate + Ammonia <=> ADP + Orthophosphate + L-Glutamine (R00253, EC 6.3.1.2). Catalysed by glutamine synthetase: glnA1 (NCTC11923_02045), glnA (NCTC11923_02053).
  L-Glutamine => Ammonia + L-Glutamate. L-Glutamine + H2O <=> L-Glutamate + Ammonia (R00256, EC 3.5.1.2, 6.3.5.5). Catalysed by carbamoyl-phosphate synthase large subunit: carB (NCTC11923_01964); carbamoyl-phosphate synthase small subunit: carA (NCTC11923_01965); phosphoribosylformylglycinamidine synthase subunit PurQ / glutaminase: purQ (NCTC11923_00302).
  L-Glutamine => Carbamoyl phosphate. 2 ATP + L-Glutamine + HCO3- + H2O <=> 2 ADP + Orthophosphate + L-Glutamate + Carbamoyl phosphate (R00575, EC 6.3.5.5). Catalysed by carbamoyl-phosphate synthase large subunit: carB; carbamoyl-phosphate synthase small subunit: carA.
  L-Glutamine => D-Glucosamine 6-phosphate. L-Glutamine + D-Fructose 6-phosphate <=> L-Glutamate + D-Glucosamine 6-phosphate (R00768, EC 2.6.1.16). Catalysed by glutamine---fructose-6-phosphate transaminase (isomerizing): glmS (NCTC11923_01082).
  L-Glutamine => 5-Phosphoribosylamine. 5-Phosphoribosylamine + Diphosphate + L-Glutamate <=> L-Glutamine + 5-Phospho-alpha-D-ribose 1-diphosphate + H2O (R01072, EC 2.4.2.14). Catalysed by amidophosphoribosyltransferase: purF (NCTC11923_00900).
  (S)-1-Pyrroline-5-carboxylate <=> L-Glutamate. (S)-1-Pyrroline-5-carboxylate + NAD+ + 2 H2O <=> L-Glutamate + NADH + H+ (R00707, EC 1.2.1.88). Catalysed by RHH-type transcriptional regulator, proline utilization regulon repressor / proline dehydrogenase / delta 1-pyrroline-5-carboxylate dehydrogenase: putA (NCTC11923_01661).
  (S)-1-Pyrroline-5-carboxylate <=> L-Glutamate. (S)-1-Pyrroline-5-carboxylate + NADP+ + 2 H2O <=> L-Glutamate + NADPH + H+ (R00708, EC 1.2.1.88). Catalysed by RHH-type transcriptional regulator, proline utilization regulon repressor / proline dehydrogenase / delta 1-pyrroline-5-carboxylate dehydrogenase: putA.
  Pyruvate => L-Alanine. L-Alanine + NAD+ + H2O <=> Pyruvate + Ammonia + NADH + H+ (R00396, EC 1.4.1.1). Catalysed by alanine dehydrogenase: ald (NCTC11923_02609).
  L-Aspartate <=> Oxaloacetate. L-Aspartate + 2-Oxoglutarate <=> Oxaloacetate + L-Glutamate (R00355, EC 2.6.1.1). Catalysed by aspartate aminotransferase: NCTC11923_00003.
  L-Asparagine => L-Aspartate. L-Asparagine + H2O <=> L-Aspartate + Ammonia (R00485, EC 3.5.1.1). Catalysed by L-asparaginase: ansA (NCTC11923_00770).
  L-Aspartate => Fumarate. L-Aspartate <=> Fumarate + Ammonia (R00490, EC 4.3.1.1). Catalysed by aspartate ammonia-lyase: aspA (NCTC11923_02076).
  L-Aspartate <=> L-Asparagine. ATP + L-Aspartate + L-Glutamine + H2O <=> AMP + Diphosphate + L-Asparagine + L-Glutamate (R00578, EC 6.3.5.4). Catalysed by asparagine synthase (glutamine-hydrolysing): NCTC11923_02565.
  L-Aspartate => N6-(1,2-Dicarboxyethyl)-AMP. GTP + IMP + L-Aspartate <=> GDP + Orthophosphate + N6-(1,2-Dicarboxyethyl)-AMP (R01135, EC 6.3.4.4). Catalysed by adenylosuccinate synthase: purA (NCTC11923_00155).
  N6-(1,2-Dicarboxyethyl)-AMP => Fumarate. N6-(1,2-Dicarboxyethyl)-AMP <=> Fumarate + AMP (R01083, EC 4.3.2.2). Catalysed by adenylosuccinate lyase: purB (NCTC11923_00475).
  L-Aspartate => N-Carbamoyl-L-aspartate. Carbamoyl phosphate + L-Aspartate <=> Orthophosphate + N-Carbamoyl-L-aspartate (R01397, EC 2.1.3.2). Catalysed by aspartate carbamoyltransferase catalytic subunit: pyrB (NCTC11923_01967).
  L-Aspartate => N-(L-Arginino)succinate. ATP + L-Citrulline + L-Aspartate <=> AMP + Diphosphate + N-(L-Arginino)succinate (R01954, EC 6.3.4.5). Catalysed by argininosuccinate synthase: argG (NCTC11923_02139).
  N-(L-Arginino)succinate => Fumarate. N-(L-Arginino)succinate <=> Fumarate + L-Arginine (R01086, EC 4.3.2.1). Catalysed by argininosuccinate lyase: argH (NCTC11923_02137).
